Organism: Rhizobacter koreensis. Proteins placed by automatic annotation (unreviewed entries).

Sub-pathway: L-glutamate from L-proline
Step 2 of 2: L-glutamate gamma-semialdehyde dehydrogenase (EC 1.2.1.88); proline dehydrogenase (EC 1.5.5.2). Genes: putA (HQN59_08750, A0A7Y6TWB7)
  L-glutamate 5-semialdehyde + NAD(+) + H2O = L-glutamate + NADH + 2 H(+) [RHEA:30235]
  L-proline + a quinone = (S)-1-pyrroline-5-carboxylate + a quinol + H(+) [RHEA:23784]

Pathway: L-proline degradation into L-glutamate (amino-acid degradation) in Rhizobacter koreensis.
